RNA processing > RNA modification > tRNA methylation > TRM8-TRM82 tRNA guanosine-methyltransferase complex > component TRM82
Lotus japonicus, MapMan bin assignment (PLAZA 5.0)

Identifier: 16.5.7.3.2
Parent bin: RNA processing > RNA modification > tRNA methylation > TRM8-TRM82 tRNA guanosine-methyltransferase complex

Genes assigned to this bin (1):
- Lj1g0007005
